Methanogenesis from CO(2) in Methanolobus halotolerans

Class: One-carbon metabolism. Proteins placed by automatic annotation (unreviewed entries).

Sub-pathway: 5,10-methenyl-5,6,7,8-tetrahydromethanopterin from CO(2)
Step 1 of 3: formylmethanofuran dehydrogenase (EC 1.2.7.12). Genes: CUN85_09675 (A0A4E0Q3Z8)
  N-formylmethanofuran + 2 oxidized [2Fe-2S]-[ferredoxin] + H2O = methanofuran + 2 reduced [2Fe-2S]-[ferredoxin] + CO2 + H(+) [RHEA:19841]
Step 2 of 3: formylmethanofuran--tetrahydromethanopterin N-formyltransferase (EC 2.3.1.101). Genes: fhcD (CUN85_08260, A0A4E0Q593)
  N-formylmethanofuran + 5,6,7,8-tetrahydromethanopterin + H(+) = N(5)-formyl-5,6,7,8-tetrahydromethanopterin + methanofuran [RHEA:18061]
Step 3 of 3: methenyltetrahydromethanopterin cyclohydrolase (EC 3.5.4.27). Genes: mch (CUN85_07035, A0A4E0PVF5)
  5,10-methenyl-5,6,7,8-tetrahydromethanopterin + H2O = N(5)-formyl-5,6,7,8-tetrahydromethanopterin + H(+) [RHEA:19053]

Sub-pathway: 5,10-methylene-5,6,7,8-tetrahydromethanopterin from 5,10-methenyl-5,6,7,8-tetrahydromethanopterin (coenzyme F420 route)
Step 1 of 1: methylenetetrahydromethanopterin dehydrogenase (EC 1.5.98.1). Genes: mtd (CUN85_05655, A0A4E0R0I2)
  5,10-methylenetetrahydromethanopterin + oxidized coenzyme F420-(gamma-L-Glu)(n) + 2 H(+) = 5,10-methenyl-5,6,7,8-tetrahydromethanopterin + reduced coenzyme F420-(gamma-L-Glu)(n) [RHEA:16721]

Sub-pathway: methyl-coenzyme M from 5,10-methylene-5,6,7,8-tetrahydromethanopterin
Step 1 of 2: 5,10-methylenetetrahydromethanopterin reductase (EC 1.5.98.2). Genes: mer (CUN85_02630, A0A4E0PZI0)
  5-methyl-5,6,7,8-tetrahydromethanopterin + oxidized coenzyme F420-(gamma-L-Glu)(n) + H(+) = 5,10-methylenetetrahydromethanopterin + reduced coenzyme F420-(gamma-L-Glu)(n) [RHEA:21144]
Step 2 of 2: tetrahydromethanopterin S-methyltransferase (EC 7.2.1.4). Genes: mtrC (CUN85_02045, A0A4E0PXL8), mtrG (CUN85_02065, A0A4E0PZ68), mtrA (CUN85_02055, A0A4E0Q7M2), mtrE (CUN85_02035, A0A4E0Q7W8), mtrD (CUN85_02040, A0A4E0QCG8), mtrF (CUN85_02060, A0A4E0QT31), mtrB (CUN85_02050, A0A4E0R1C2)
  5-methyl-5,6,7,8-tetrahydromethanopterin + coenzyme M + 2 Na(+)(in) = 5,6,7,8-tetrahydromethanopterin + methyl-coenzyme M + 2 Na(+)(out) [RHEA:53492]
